Organism: Rattus norvegicus (translated from human by orthology)

Regulation collected from pathway and interaction resources:
- Binding partners, no direction known: A0A8I6AM85 [HINT, SPIKE; PMID 17353931, 33961781, 17145710]; Atp1b3 [HINT, SPIKE; PMID 17353931, 33961781]; D3ZK34 [HINT, SPIKE; PMID 17353931, 33961781]; D3ZX87 [HINT, SPIKE; PMID 17353931, 33961781]; Ftsj3 [HPRD, SPIKE; PMID 16189514]; Fus [HINT, IntAct, SPIKE; PMID 17353931, 32814053, 17145710]; Kank2 [HuRI, IntAct; PMID 25416956, 32296183]; Med21 [HuRI, IntAct; PMID 25416956, 32296183]; Rock1 [HINT, IntAct; PMID 33961781, 25416956]; Rpl23a [HINT, SPIKE; PMID 17353931, 33961781, 17145710]; Rpl23al1 [HINT, SPIKE; PMID 17353931, 33961781, 17145710]; Rpl28 [HINT, SPIKE; PMID 17353931, 33961781, 17145710]; Rpl31l1 [HINT, SPIKE; PMID 17353931, 33961781]; Rpl31l15 [HINT, SPIKE; PMID 17353931, 33961781]; Rpl31l2 [HINT, SPIKE; PMID 17353931, 33961781]; Rpl35 [HINT, SPIKE; PMID 17353931, 33961781, 17145710]; Rpl36l3 [HINT, SPIKE; PMID 17353931, 33961781]; Rps14 [HINT, SPIKE; PMID 17353931, 33961781, 17145710]; Ushbp1 [HuRI, IntAct; PMID 25416956, 32296183]; Usp7 [HINT, SPIKE; PMID 17353931, 33961781, 17145710]

Target: Mageb1l1
Identifier: A0A8I6AAQ4